A KEGG organism pathway
Organism: Vulpes lagopus (Arctic fox) (Eukaryotes > Animals > Mammals > Carnivora)
Projected from a reference pathway through KEGG orthologs, so not all of it need apply to this organism.

Interactions and regulation (reference wiring, genes placed by orthology)
  INS activates INSR.
  INSR activates IRS1/IRS2/IRS4.
  IRS1/IRS2/IRS4 activates PIK3CA group (PIK3CA, PIK3CB, PIK3CD, PIK3R2, PIK3R1, 121481416 [PIK3R1_2_3]).
  PIK3CA group activates Phosphatidylinositol-3,4,5-trisphosphate.
  Phosphatidylinositol-3,4,5-trisphosphate activates AKT2 group (AKT2, AKT3, AKT1, 121482375 [AKT]).
  AKT2 group activates ADCY1 group (ADCY1, ADCY2, ADCY3, ADCY4, ADCY5, ADCY6, ADCY7, ADCY8, ADCY9, 121492610 [ADCY1]).
  AKT2 group inhibits FOXO1/FOXO3 by phosphorylation.
  AKT2 group activates MTOR/RPTOR/AKT1S1 by phosphorylation.
  AKT2 group indirectly activates PRKAA1 group (PRKAA1, PRKAA2, PRKAB1, PRKAB2, PRKAG1, PRKAG3, PRKAG2).
  ADCY1 group activates 3',5'-Cyclic AMP.
  3',5'-Cyclic AMP activates PRKACB/PRKACA.
  PRKACB/PRKACA inhibits FOXO1/FOXO3 by phosphorylation.
  FOXO1/FOXO3 induces expression of SOD2, CAT and ATG5.
  PRKAA1 group inhibits MTOR/RPTOR/AKT1S1.
  MTOR/RPTOR/AKT1S1 activates RPS6KB2/RPS6KB1 by phosphorylation.
  IGF1 activates IGF1R.
  IGF1R activates HRAS/KRAS/NRAS.
  HRAS/KRAS/NRAS activates PIK3CA group.
  INS/IGF1 activates IGF1R.
  IGF1R activates IRS1 and PIK3CA group.
  IRS1 activates PIK3CA group.
  AKT2 group inhibits FOXO3 by phosphorylation.
  AKT2 group activates MTOR/RPTOR by phosphorylation.
  FOXO3 induces expression of SOD2/SOD1 and HSPA1L group (HSPA1L, HSPA1A, HSPA8, CRYAB, 121474768 [HSPA1_6_8], 121482391 [HSPA1_6_8], 121489045 [HSPA1_6_8], 121492139 [HSPA1_6_8], 121495586 [HSPA1_6_8]).
  MTOR/RPTOR activates RPS6KB2/RPS6KB1 by phosphorylation.
  MTOR/RPTOR inhibits EIF4EBP2.
  EIF4EBP2 induces expression of SOD2/SOD1 and HSPA1L group.
  SIRT1 activates FOXO1/FOXO3.
  PRKAA1 group inhibits MTOR/RPTOR.
  HDAC2/HDAC1/121474770 [HDAC1_2] indirectly inhibits SIRT1.
  INSR activates IRS1 and PIK3CA/PIK3CB/PIK3CD.
  IRS1 activates PIK3CA/PIK3CB/PIK3CD.
  PIK3CA/PIK3CB/PIK3CD activates Phosphatidylinositol-3,4,5-trisphosphate.
  RPS6KB2/RPS6KB1 inhibits FOXA2.
  FOXA2 induces expression of SOD2 and CAT.
  FOXO3 induces expression of SOD2 and CAT.
  SIRT1 activates FOXO3.

Genes
  PIK3CA (121477352): phosphatidylinositol 4,5-bisphosphate 3-kinase catalytic subunit alpha isoform [K00922; EC 2.7.1.153]
  PIK3CB (121478805): phosphatidylinositol 4,5-bisphosphate 3-kinase catalytic subunit beta isoform [K00922; EC 2.7.1.153]
  PIK3CD (121499678): phosphatidylinositol 4,5-bisphosphate 3-kinase catalytic subunit delta isoform isoform X1 [K00922; EC 2.7.1.153]
  121481416: phosphoinositide-3-kinase regulatory subunit alpha/beta/delta [K02649]
  PIK3R2 (121494738): phosphatidylinositol 3-kinase regulatory subunit beta [K02649]
  PIK3R1 (121496480): phosphatidylinositol 3-kinase regulatory subunit alpha isoform X1 [K02649]
  HRAS (121472124): GTPase HRas isoform X1 [K02833]
  HSPA1L (121473836): heat shock 70 kDa protein 1-like [K03283]
  121474768: LOW QUALITY PROTEIN: heat shock cognate 71 kDa protein-like [K03283]
  121482391: LOW QUALITY PROTEIN: heat shock cognate 71 kDa protein-like [K03283]
  HSPA1A (121489039): heat shock 70 kDa protein 1A [K03283]
  121489045: heat shock 70 kDa protein 1 [K03283]
  121492139: LOW QUALITY PROTEIN: heat shock cognate 71 kDa protein-like [K03283]
  121495586: LOW QUALITY PROTEIN: heat shock cognate 71 kDa protein-like [K03283]
  HSPA8 (121499687): heat shock cognate 71 kDa protein [K03283]
  CLPB (121476401): ATP-dependent Clp protease ATP-binding subunit ClpB [K03695]
  CAT (121501679): catalase [K03781; EC 1.11.1.6]
  PRKACB (121486651): cAMP-dependent protein kinase catalytic subunit beta isoform X1 [K04345; EC 2.7.11.11]
  PRKACA (121495416): cAMP-dependent protein kinase catalytic subunit alpha [K04345; EC 2.7.11.11]
  AKT2 (121482033): RAC-beta serine/threonine-protein kinase [K04456; EC 2.7.11.1]
  121482375: LOW QUALITY PROTEIN: RAC-gamma serine/threonine-protein kinase-like [K04456; EC 2.7.11.1]
  AKT3 (121488903): RAC-gamma serine/threonine-protein kinase isoform X1 [K04456; EC 2.7.11.1]
  AKT1 (121493415): RAC-alpha serine/threonine-protein kinase [K04456; EC 2.7.11.1]
  INS (121471415): insulin [K04526]
  INSR (121494318): insulin receptor isoform X1 [K04527; EC 2.7.10.1]
  SOD2 (121485430): superoxide dismutase [Mn], mitochondrial [K04564; EC 1.15.1.1]
  SOD1 (121479538): superoxide dismutase [Cu-Zn] [K04565; EC 1.15.1.1]
  RPS6KB2 (121471453): ribosomal protein S6 kinase beta-2 isoform X1 [K04688; EC 2.7.11.1]
  RPS6KB1 (121472885): ribosomal protein S6 kinase beta-1 isoform X1 [K04688; EC 2.7.11.1]
  IGF1R (121490029): insulin-like growth factor 1 receptor isoform X1 [K05087; EC 2.7.10.1]
  IGF1 (121481162): insulin-like growth factor I isoform X1 [K05459]
  121474770: LOW QUALITY PROTEIN: histone deacetylase 1-like [K06067; EC 3.5.1.98]
  HDAC2 (121491330): histone deacetylase 2 [K06067; EC 3.5.1.98]
  HDAC1 (121497459): histone deacetylase 1 [K06067; EC 3.5.1.98]
  IRS2 (121476873): insulin receptor substrate 2 isoform X1 [K07187]
  PRKAA1 (121486591): 5'-AMP-activated protein kinase catalytic subunit alpha-1 isoform X1 [K07198; EC 2.7.11.31]
  PRKAA2 (121499646): 5'-AMP-activated protein kinase catalytic subunit alpha-2 isoform X1 [K07198; EC 2.7.11.31]
  PRKAB1 (121475788): 5'-AMP-activated protein kinase subunit beta-1 [K07199]
  PRKAB2 (121491188): 5'-AMP-activated protein kinase subunit beta-2 isoform X1 [K07199]
  PRKAG1 (121480059): 5'-AMP-activated protein kinase subunit gamma-1 isoform X1 [K07200]
  PRKAG3 (121480576): 5'-AMP-activated protein kinase subunit gamma-3 isoform X1 [K07200]
  PRKAG2 (121490132): 5'-AMP-activated protein kinase subunit gamma-2 isoform X1 [K07200]
  FOXO1 (121496787): forkhead box protein O1 [K07201]
  MTOR (121496713): serine/threonine-protein kinase mTOR [K07203; EC 2.7.11.1]
  RPTOR (121472564): regulatory-associated protein of mTOR isoform X1 [K07204]
  KRAS (121479900): GTPase KRas isoform X1 [K07827]
  NRAS (121491321): GTPase NRas [K07828]
  FOXA2 (121477708): forkhead box protein A2, hepatocyte nuclear factor 3-beta [K08035]
  ADCY1 (121490100): adenylate cyclase type 1 [K08041; EC 4.6.1.1]
  121492610: LOW QUALITY PROTEIN: adenylate cyclase type 1-like [K08041; EC 4.6.1.1]
  ADCY2 (121477531): adenylate cyclase type 2 [K08042; EC 4.6.1.1]
  ADCY3 (121491160): adenylate cyclase type 3 [K08043; EC 4.6.1.1]
  ADCY4 (121493259): adenylate cyclase type 4 isoform X1 [K08044; EC 4.6.1.1]
  ADCY5 (121501047): adenylate cyclase type 5 isoform X1 [K08045; EC 4.6.1.1]
  ADCY6 (121479760): adenylate cyclase type 6 isoform X1 [K08046; EC 4.6.1.1]
  ADCY7 (121497930): adenylate cyclase type 7 isoform X1 [K08047; EC 4.6.1.1]
  ADCY8 (121498514): adenylate cyclase type 8 isoform X1 [K08048; EC 4.6.1.1]
  ADCY9 (121486234): adenylate cyclase type 9 [K08049; EC 4.6.1.1]
  ATG5 (121493939): autophagy protein 5 isoform X1 [K08339]
  FOXO3 (121497962): forkhead box protein O3 [K09408]
  CRYAB (121499655): crystallin, alpha B [K09542]
  SIRT1 (121487787): NAD-dependent protein deacetylase sirtuin-1 isoform X1 [K11411; EC 2.3.1.286]
  IRS1 (121496830): insulin receptor substrate 1 [K16172]
  AKT1S1 (121484108): proline-rich AKT1 substrate 1 isoform X1 [K16184]
  IRS4 (121483169): insulin receptor substrate 4 [K17446]
  EIF4EBP2 (121486788): eukaryotic translation initiation factor 4E-binding protein 2 [K18644]

The pathway described above: Longevity regulating pathway - multiple species - Vulpes lagopus (Arctic fox)
KEGG pathway vlg04213
Class: Organismal Systems > Aging
